L-proline biosynthesis in Rhodovulum marinum

Class: Amino-acid biosynthesis. Proteins placed by automatic annotation (unreviewed entries).

Sub-pathway: L-glutamate 5-semialdehyde from L-glutamate
Step 1 of 2: glutamate 5-kinase (EC 2.7.2.11). Genes: proB (EV662_106116, A0A4R2PXQ1)
  L-glutamate + ATP = L-glutamyl 5-phosphate + ADP [RHEA:14877]
Step 2 of 2: glutamate-5-semialdehyde dehydrogenase (EC 1.2.1.41). Genes: proA (EV662_106117, A0A4R2Q2Q1)
  L-glutamate 5-semialdehyde + phosphate + NADP(+) = L-glutamyl 5-phosphate + NADPH + H(+) [RHEA:19541]

Sub-pathway: L-proline from L-glutamate 5-semialdehyde
Step 1 of 1: pyrroline-5-carboxylate reductase (EC 1.5.1.2). Genes: proC (EV662_101181, A0A4R2Q7S4)
  L-proline + NADP(+) = (S)-1-pyrroline-5-carboxylate + NADPH + 2 H(+) [RHEA:14109]
  L-proline + NAD(+) = (S)-1-pyrroline-5-carboxylate + NADH + 2 H(+) [RHEA:14105]
